Pathway: Aminoacyl-tRNA biosynthesis - Mesomycoplasma moatsii
KEGG pathway mmoa00970
Organism: Mesomycoplasma moatsii (Prokaryotes > Bacteria > Mycoplasmatota > Mesomycoplasma)
Projected from a reference pathway through KEGG orthologs, so not all of it need apply to this organism.
Only part of this genome's gene assignments is listed here.
Class: Genetic Information Processing > Translation

Reactions:
  L-Tyrosine => L-Tyrosyl-tRNA(Tyr). ATP + L-Tyrosine + tRNA(Tyr) <=> AMP + Diphosphate + L-Tyrosyl-tRNA(Tyr) (R02918, EC 6.1.1.1). Catalysed by tyrosyl-tRNA synthetase: tyrS (V5E84_00540).
  L-Alanine => L-Alanyl-tRNA. ATP + L-Alanine + tRNA(Ala) <=> AMP + Diphosphate + L-Alanyl-tRNA (R03038, EC 6.1.1.7). Catalysed by alanyl-tRNA synthetase: alaS (V5E84_03290).
  L-Arginine => L-Arginyl-tRNA(Arg). ATP + L-Arginine + tRNA(Arg) <=> AMP + Diphosphate + L-Arginyl-tRNA(Arg) (R03646, EC 6.1.1.19). Catalysed by arginyl-tRNA synthetase: argS (V5E84_02995).
  L-Asparagine => L-Asparaginyl-tRNA(Asn). ATP + L-Asparagine + tRNA(Asn) <=> AMP + Diphosphate + L-Asparaginyl-tRNA(Asn) (R03648, EC 6.1.1.22). Catalysed by asparaginyl-tRNA synthetase: asnS (V5E84_01260).
  L-Asparaginyl-tRNA(Asn) => L-Aspartyl-tRNA(Asn). L-Asparaginyl-tRNA(Asn) + L-Glutamate + Orthophosphate + ADP <=> L-Aspartyl-tRNA(Asn) + L-Glutamine + ATP + H2O (R04212, EC 6.3.5.6). Catalysed by aspartyl-tRNA(Asn)/glutamyl-tRNA(Gln) amidotransferase subunit B: gatB (V5E84_03235).
  L-Glutamate => L-Glutamyl-tRNA(Gln). ATP + L-Glutamate + tRNA(Gln) <=> AMP + Diphosphate + L-Glutamyl-tRNA(Gln) (R03651, EC 6.1.1.24). Catalysed by nondiscriminating glutamyl-tRNA synthetase: gltX (V5E84_03250).
  Glutaminyl-tRNA => L-Glutamyl-tRNA(Gln). Glutaminyl-tRNA + L-Glutamate + Orthophosphate + ADP <=> L-Glutamyl-tRNA(Gln) + L-Glutamine + ATP + H2O (R03905, EC 6.3.5.7). Catalysed by aspartyl-tRNA(Asn)/glutamyl-tRNA(Gln) amidotransferase subunit B: gatB.
  L-Histidine => L-Histidyl-tRNA(His). ATP + L-Histidine + tRNA(His) <=> AMP + Diphosphate + L-Histidyl-tRNA(His) (R03655, EC 6.1.1.21). Catalysed by histidyl-tRNA synthetase: hisS (V5E84_00505).
  L-Isoleucine => L-Isoleucyl-tRNA(Ile). ATP + L-Isoleucine + tRNA(Ile) <=> AMP + Diphosphate + L-Isoleucyl-tRNA(Ile) (R03656, EC 6.1.1.5). Catalysed by isoleucyl-tRNA synthetase: ileS (V5E84_02155).
  L-Lysine => L-Lysyl-tRNA. ATP + L-Lysine + tRNA(Lys) <=> AMP + Diphosphate + L-Lysyl-tRNA (R03658, EC 6.1.1.6). Catalysed by lysyl-tRNA synthetase, class II: lysS (V5E84_03135).
  L-Methionine => L-Methionyl-tRNA. ATP + L-Methionine + tRNA(Met) <=> AMP + Diphosphate + L-Methionyl-tRNA (R03659, EC 6.1.1.10). Catalysed by methionyl-tRNA synthetase: metG (V5E84_02360).
  L-Methionyl-tRNA + 10-Formyltetrahydrofolate <=> Tetrahydrofolate + N-Formylmethionyl-tRNA (R03940, EC 2.1.2.9). Catalysed by methionyl-tRNA formyltransferase: fmt (V5E84_03210).
  L-Phenylalanine => L-Phenylalanyl-tRNA(Phe). ATP + L-Phenylalanine + tRNA(Phe) <=> AMP + Diphosphate + L-Phenylalanyl-tRNA(Phe) (R03660, EC 6.1.1.20). Catalysed by phenylalanyl-tRNA synthetase alpha chain: pheS (V5E84_01740).
  L-Proline => L-Prolyl-tRNA(Pro). ATP + L-Proline + tRNA(Pro) <=> AMP + Diphosphate + L-Prolyl-tRNA(Pro) (R03661, EC 6.1.1.15). Catalysed by prolyl-tRNA synthetase: proS (V5E84_01805).
  L-Serine => L-Seryl-tRNA(Ser). ATP + L-Serine + tRNA(Ser) <=> AMP + Diphosphate + L-Seryl-tRNA(Ser) (R03662, EC 6.1.1.11). Catalysed by seryl-tRNA synthetase: serS (V5E84_01580).
  L-Threonine => L-Threonyl-tRNA(Thr). ATP + L-Threonine + tRNA(Thr) <=> AMP + Diphosphate + L-Threonyl-tRNA(Thr) (R03663, EC 6.1.1.3). Catalysed by threonyl-tRNA synthetase: thrS (V5E84_01105).
  L-Tryptophan => L-Tryptophanyl-tRNA(Trp). ATP + L-Tryptophan + tRNA(Trp) <=> AMP + Diphosphate + L-Tryptophanyl-tRNA(Trp) (R03664, EC 6.1.1.2). Catalysed by tryptophanyl-tRNA synthetase: trpS (V5E84_00360).
  L-Valine => L-Valyl-tRNA(Val). ATP + L-Valine + tRNA(Val) <=> AMP + Diphosphate + L-Valyl-tRNA(Val) (R03665, EC 6.1.1.9). Catalysed by valyl-tRNA synthetase: V5E84_00155.
  L-Aspartate => L-Aspartyl-tRNA(Asp). tRNA(Asp) + L-Aspartate + ATP <=> L-Aspartyl-tRNA(Asp) + Diphosphate + AMP (R05577, EC 6.1.1.12). Catalysed by aspartyl-tRNA synthetase: aspS (V5E84_00510).
  L-Glutamate => L-Glutamyl-tRNA(Glu). tRNA(Glu) + L-Glutamate + ATP <=> L-Glutamyl-tRNA(Glu) + Diphosphate + AMP (R05578, EC 6.1.1.24). Catalysed by nondiscriminating glutamyl-tRNA synthetase: gltX.
  L-Serine => L-Seryl-tRNA(Sec). ATP + L-Serine + tRNA(Sec) <=> AMP + Diphosphate + L-Seryl-tRNA(Sec) (R08218, EC 6.1.1.11). Catalysed by seryl-tRNA synthetase: serS.

Other genes on the map:
  V5E84_02290: tRNA-Gln [K14223]
  V5E84_01985: tRNA-Pro [K14232]
